L-arginine degradation via AST pathway in Metapseudomonas resinovorans NBRC 106553

Class: Amino-acid degradation. Proteins placed by automatic annotation (unreviewed entries).

Sub-pathway: L-glutamate and succinate from L-arginine
Step 2 of 5: N-succinylarginine dihydrolase (EC 3.5.3.23). Genes: astB (PCA10_42380, S6AMA7)
  N(2)-succinyl-L-arginine + 2 H2O + 2 H(+) = N(2)-succinyl-L-ornithine + 2 NH4(+) + CO2 [RHEA:19533]
Step 4 of 5: succinylglutamate-semialdehyde dehydrogenase (EC 1.2.1.71). Genes: astD (PCA10_42390, S6AYS4)
  N-succinyl-L-glutamate 5-semialdehyde + NAD(+) + H2O = N-succinyl-L-glutamate + NADH + 2 H(+) [RHEA:10812]
Step 5 of 5: succinylglutamate desuccinylase (EC 3.5.1.96). Genes: astE (PCA10_42360, S6AUW1)
  N-succinyl-L-glutamate + H2O = L-glutamate + succinate [RHEA:15169]
